LPS lipid A biosynthesis in Micropruina glycogenica

Class: Bacterial outer membrane biogenesis. Proteins placed by automatic annotation (unreviewed entries).

Member: glucosamine-1-phosphate N-acetyltransferase (EC 2.3.1.157); UDP-N-acetylglucosamine diphosphorylase (EC 2.7.7.23). Genes: glmU (MPLG2_3883, A0A2N9JMU4)
  alpha-D-glucosamine 1-phosphate + acetyl-CoA = N-acetyl-alpha-D-glucosamine 1-phosphate + CoA + H(+) [RHEA:13725]
  N-acetyl-alpha-D-glucosamine 1-phosphate + UTP + H(+) = UDP-N-acetyl-alpha-D-glucosamine + diphosphate [RHEA:13509]
